One subsystem of AGORA2 Lysinibacillus sphaericus OT4b25, a genome-scale metabolic model of Lysinibacillus sphaericus OT4b25, version 2.01: 38 reactions and 41 genes.
Reactions are grouped by the subsystem they have in other AGORA2 strains.

reaction | equation | compartment | EC | gene rule | PMID
(R)-2,3-Dihydroxy-3-methylpentanoate:NADP+ oxidoreductase | (R)-2,3-Dihydroxy-3-methylpentanoate + Nicotinamide adenine dinucleotide phosphate ⇌ (R)-3-Hydroxy-3-methyl-2-oxopentanoate + proton + Nicotinamide adenine dinucleotide phosphate - reduced | cytoplasm | 1.1.1.86 | Lysinibacillus_sphaericus_OT4b25__.RAST.CDS.2480 | -
(S)-2-Aceto-2-hydroxybutanoate isomerase | (S)-2-Aceto-2-hydroxybutanoate ⇌ (R)-3-Hydroxy-3-methyl-2-oxopentanoate | cytoplasm | 1.1.1.86, 5.4.99.3 | Lysinibacillus_sphaericus_OT4b25__.RAST.CDS.2480 | -
(S)-2-methylbutanoyl-CoA:enzyme N6-(dihydrolipoyl)lysine S-(2-methylbutanoyl)transferase | 2-methylbutanoyl-CoA(4-) + dihydrolipoamide ⇌ S-(2-Methylbutanoyl)-dihydrolipoamide + Coenzyme A | cytoplasm | 2.3.1.168 | Lysinibacillus_sphaericus_OT4b25__.RAST.CDS.2377 | -
3-methylbutanoyl-CoA:enzyme N6-(dihydrolipoyl)lysine | dihydrolipoamide + Isovaleryl-CoA ⇌ S-(2-Methylbutanoyl)-dihydrolipoamide + Coenzyme A | cytoplasm | 2.3.1.168 | Lysinibacillus_sphaericus_OT4b25__.RAST.CDS.2377 | -
LPAMMBT2 | 2-Methyl-1-hydroxybutyl-TPP + lipoamide ⇌ S-(2-Methylbutanoyl)-dihydrolipoamide + Thiamine diphosphate | cytoplasm | 1.2.4.4 | Lysinibacillus_sphaericus_OT4b25__.RAST.CDS.2376 and Lysinibacillus_sphaericus_OT4b25__.RAST.CDS.2375 | -
Branched-chain alpha-keto acid dehydrogenase, E1 component, beta subunit (EC 1.2.4.4) | 3-methyl-2-oxobutanoate + proton + Thiamine diphosphate → 2-Methyl-1-hydroxypropyl-TPP + Carbon dioxide | cytoplasm | 1.2.4.4 | Lysinibacillus_sphaericus_OT4b25__.RAST.CDS.2375 and Lysinibacillus_sphaericus_OT4b25__.RAST.CDS.2376 | -
LPAMMPT | 2-Methyl-1-hydroxypropyl-TPP + lipoamide ⇌ S-(2-Methylpropanoyl)-dihydrolipoamide + Thiamine diphosphate | cytoplasm | 1.2.4.4 | Lysinibacillus_sphaericus_OT4b25__.RAST.CDS.2376 and Lysinibacillus_sphaericus_OT4b25__.RAST.CDS.2375 | -
2-methylpropanoyl-coa[c]:enzyme N6-(dihydrolipoyl)lysine | dihydrolipoamide + isobutyryl-CoA(4-) ⇌ S-(2-Methylpropanoyl)-dihydrolipoamide + Coenzyme A | cytoplasm | 2.3.1.168 | Lysinibacillus_sphaericus_OT4b25__.RAST.CDS.2377 | -
3 methyl 2 oxopentanoate decarboxylase | 3-methyl-2-oxopentanoate + proton + Thiamine diphosphate → 2-Methyl-1-hydroxybutyl-TPP + Carbon dioxide | cytoplasm | 1.2.4.4 | Lysinibacillus_sphaericus_OT4b25__.RAST.CDS.2376 and Lysinibacillus_sphaericus_OT4b25__.RAST.CDS.2375 | -
4-methyl-2-oxopentanoate decarboxylase | 4-methyl-2-oxopentanoate + proton + Thiamine diphosphate → 3-Methyl-1-hydroxybutyl-TPP + Carbon dioxide | cytoplasm | 1.2.4.4 | Lysinibacillus_sphaericus_OT4b25__.RAST.CDS.2376 and Lysinibacillus_sphaericus_OT4b25__.RAST.CDS.2375 | -
LPAMMBT | 3-Methyl-1-hydroxybutyl-TPP + lipoamide ⇌ S-(3-Methylbutanoyl)-dihydrolipoamide + Thiamine diphosphate | cytoplasm | 1.2.4.4 | Lysinibacillus_sphaericus_OT4b25__.RAST.CDS.2376 and Lysinibacillus_sphaericus_OT4b25__.RAST.CDS.2375 | -
(S)-2-Aceto-2-hydroxybutanoate pyruvate-lyase (carboxylating) | 2-Oxobutanoate + Hydroxy ethyl Thiamin diphosphate ⇌ (S)-2-Aceto-2-hydroxybutanoate + Thiamine diphosphate | cytoplasm | 2.2.1.6 | Lysinibacillus_sphaericus_OT4b25__.RAST.CDS.2478 and Lysinibacillus_sphaericus_OT4b25__.RAST.CDS.2479 | -
pyruvatethiamin diphosphate acetaldehydetransferase | proton + Pyruvate + Thiamine diphosphate → Carbon dioxide + Hydroxy ethyl Thiamin diphosphate | cytoplasm | 2.2.1.6 | (Lysinibacillus_sphaericus_OT4b25__.RAST.CDS.2478 and Lysinibacillus_sphaericus_OT4b25__.RAST.CDS.2479) or (Lysinibacillus_sphaericus_OT4b25__.RAST.CDS.4491 and Lysinibacillus_sphaericus_OT4b25__.RAST.CDS.4490) | -
2-Acetolactate pyruvate-lyase (carboxylating) | (S)-2-Acetolactate + Thiamine diphosphate ⇌ Hydroxy ethyl Thiamin diphosphate + Pyruvate | cytoplasm | 2.2.1.6 | Lysinibacillus_sphaericus_OT4b25__.RAST.CDS.2479 and Lysinibacillus_sphaericus_OT4b25__.RAST.CDS.2478 | -
Lipoamide synthase | S-Acetyldihydrolipoamide + Thiamine diphosphate → Hydroxy ethyl Thiamin diphosphate + lipoamide | cytoplasm | 1.2.4.1 | Lysinibacillus_sphaericus_OT4b25__.RAST.CDS.4490 and Lysinibacillus_sphaericus_OT4b25__.RAST.CDS.4491 | -
3-hydroxyisobutyryl-CoA hydrolase | (S)-3-Hydroxyisobutyryl-CoA + Water → 3-hydroxy-2-methylpropanoate + Coenzyme A + proton | cytoplasm | 3.1.2.4 | Lysinibacillus_sphaericus_OT4b25__.RAST.CDS.2909 | -
3 hydroxyisobutyrate dehydrogenase | 3-hydroxy-2-methylpropanoate + Nicotinamide adenine dinucleotide → 2-methyl-3-oxopropanoate + proton + Nicotinamide adenine dinucleotide - reduced | cytoplasm | 1.1.1.31 | Lysinibacillus_sphaericus_OT4b25__.RAST.CDS.4553 or Lysinibacillus_sphaericus_OT4b25__.RAST.CDS.4544 or Lysinibacillus_sphaericus_OT4b25__.RAST.CDS.1494 or Lysinibacillus_sphaericus_OT4b25__.RAST.CDS.1477 or Lysinibacillus_sphaericus_OT4b25__.RAST.CDS.3903 | -
methylmalonate-semialdehyde dehydrogenase | 2-methyl-3-oxopropanoate + Coenzyme A + Nicotinamide adenine dinucleotide → Carbon dioxide + Nicotinamide adenine dinucleotide - reduced + Propanoyl-CoA | cytoplasm | 1.2.1.27 | Lysinibacillus_sphaericus_OT4b25__.RAST.CDS.3860 or Lysinibacillus_sphaericus_OT4b25__.RAST.CDS.201 or Lysinibacillus_sphaericus_OT4b25__.RAST.CDS.4543 | -
(S)-2-methylbutanoyl-CoA:oxygen 2,3-oxidoreductase | 2 2-methylbutanoyl-CoA(4-) + O2 → 2 2-methylcrotonoyl-CoA(4-) + 2 Water | cytoplasm | 1.3.8.1 | Lysinibacillus_sphaericus_OT4b25__.RAST.CDS.262 or Lysinibacillus_sphaericus_OT4b25__.RAST.CDS.149 or Lysinibacillus_sphaericus_OT4b25__.RAST.CDS.271 or Lysinibacillus_sphaericus_OT4b25__.RAST.CDS.2907 or Lysinibacillus_sphaericus_OT4b25__.RAST.CDS.1496 or Lysinibacillus_sphaericus_OT4b25__.RAST.CDS.150 or Lysinibacillus_sphaericus_OT4b25__.RAST.CDS.678 | -
3-Methylbutanoyl-CoA:(acceptor) 2,3-oxidoreductase | Flavin adenine dinucleotide oxidized + Isovaleryl-CoA ⇌ 3-methylbut-2-enoyl-CoA(4-) + Flavin adenine dinucleotide reduced | cytoplasm | 1.3.8.4 | Lysinibacillus_sphaericus_OT4b25__.RAST.CDS.225 | -
Methylcrotonyl-CoA carboxylase | 3-methylbut-2-enoyl-CoA(4-) + ATP + Bicarbonate ⇌ trans-3-methylglutaconyl-CoA(5-) + ADP + proton + hydrogenphosphate | cytoplasm | 6.4.1.4 | Lysinibacillus_sphaericus_OT4b25__.RAST.CDS.219 and Lysinibacillus_sphaericus_OT4b25__.RAST.CDS.223 | -
(S)-3-Hydroxy-3-methylglutaryl-CoA hydro-lyase | Hydroxymethylglutaryl-CoA ⇌ trans-3-methylglutaconyl-CoA(5-) + Water | cytoplasm | 4.2.1.18 | Lysinibacillus_sphaericus_OT4b25__.RAST.CDS.220 | -
acyl-CoA dehydrogenase (Isobutiryl-CoA) | 2 isobutyryl-CoA(4-) + O2 → 2 2-Methylprop-2-enoyl-CoA + 2 Water | cytoplasm | 1.3.8.1 | Lysinibacillus_sphaericus_OT4b25__.RAST.CDS.262 or Lysinibacillus_sphaericus_OT4b25__.RAST.CDS.149 or Lysinibacillus_sphaericus_OT4b25__.RAST.CDS.271 or Lysinibacillus_sphaericus_OT4b25__.RAST.CDS.2907 or Lysinibacillus_sphaericus_OT4b25__.RAST.CDS.1496 or Lysinibacillus_sphaericus_OT4b25__.RAST.CDS.150 or Lysinibacillus_sphaericus_OT4b25__.RAST.CDS.678 | -
dihydroxy-acid dehydratase (2,3-dihydroxy-3-methylbutanoate) | (R)-2,3-Dihydroxy-3-methylbutanoate → 3-methyl-2-oxobutanoate + Water | cytoplasm | 4.2.1.9 | Lysinibacillus_sphaericus_OT4b25__.RAST.CDS.2477 | -
3-methyl-2-oxobutanoate synthase | 3-Carboxy-3-hydroxy-4-methylpentanoate + Coenzyme A + proton ⇌ 3-methyl-2-oxobutanoate + Acetyl-CoA + Water | cytoplasm | 2.3.3.13, 4.1.3.12 | Lysinibacillus_sphaericus_OT4b25__.RAST.CDS.2481 or Lysinibacillus_sphaericus_OT4b25__.RAST.CDS.943 | -
Valine dehydrogenase (NAD+) | Water + Nicotinamide adenine dinucleotide + L-valine ⇌ 3-methyl-2-oxobutanoate + proton + Nicotinamide adenine dinucleotide - reduced + Ammonium | cytoplasm | 1.4.1.23 | Lysinibacillus_sphaericus_OT4b25__.RAST.CDS.2373 | -
Dihydroxy-acid dehydratase (2,3-dihydroxy-3-methylpentanoate) | (R)-2,3-Dihydroxy-3-methylpentanoate → 3-methyl-2-oxopentanoate + Water | cytoplasm | 4.2.1.9 | Lysinibacillus_sphaericus_OT4b25__.RAST.CDS.2477 | -
ile-L[c]:nad[c]+ oxidoreductase(deaminating) | Water + L-isoleucine + Nicotinamide adenine dinucleotide ⇌ 3-methyl-2-oxopentanoate + proton + Nicotinamide adenine dinucleotide - reduced + Ammonium | cytoplasm | 1.4.1.9 | Lysinibacillus_sphaericus_OT4b25__.RAST.CDS.2373 | -
3-isopropylmalate dehydrogenase (EC 1.1.1.85) | 3-Carboxy-2-hydroxy-4-methylpentanoate + Nicotinamide adenine dinucleotide ⇌ 3-Carboxy-4-methyl-2-oxopentanoate + proton + Nicotinamide adenine dinucleotide - reduced | cytoplasm | 1.1.1.85 | Lysinibacillus_sphaericus_OT4b25__.RAST.CDS.2482 | -
3-isopropylmalate dehydratase | 3-Carboxy-2-hydroxy-4-methylpentanoate ⇌ 2-Isopropylmaleate + Water | cytoplasm | 4.2.1.33 | Lysinibacillus_sphaericus_OT4b25__.RAST.CDS.2484 or Lysinibacillus_sphaericus_OT4b25__.RAST.CDS.2483 or (Lysinibacillus_sphaericus_OT4b25__.RAST.CDS.2483 and Lysinibacillus_sphaericus_OT4b25__.RAST.CDS.2484) | -
2-isopropylmalate hydratase | 2-Isopropylmaleate + Water ⇌ 3-Carboxy-3-hydroxy-4-methylpentanoate | cytoplasm | 4.2.1.33 | Lysinibacillus_sphaericus_OT4b25__.RAST.CDS.2484 or Lysinibacillus_sphaericus_OT4b25__.RAST.CDS.2483 or (Lysinibacillus_sphaericus_OT4b25__.RAST.CDS.2484 and Lysinibacillus_sphaericus_OT4b25__.RAST.CDS.2483) | -
ketol-acid reductoisomerase (2,3-dihydroxy-3-methylbutanoate) | (R)-2,3-Dihydroxy-3-methylbutanoate + Nicotinamide adenine dinucleotide phosphate ⇌ (S)-2-Acetolactate + proton + Nicotinamide adenine dinucleotide phosphate - reduced | cytoplasm | 1.1.1.86 | Lysinibacillus_sphaericus_OT4b25__.RAST.CDS.2480 | -
(S)-2-Acetolactate isomerase | (S)-2-Acetolactate ⇌ 2-Oxo-3-hydroxyisovalerate | cytoplasm | 5.4.99.3, 1.1.1.86 | Lysinibacillus_sphaericus_OT4b25__.RAST.CDS.2480 | -
ketol-acid reductoisomerase (2,3-dihydroxy-3-methylbutanoate) | (R)-2,3-Dihydroxy-3-methylbutanoate + Nicotinamide adenine dinucleotide phosphate ⇌ 2-Oxo-3-hydroxyisovalerate + proton + Nicotinamide adenine dinucleotide phosphate - reduced | cytoplasm | 1.1.1.86 | Lysinibacillus_sphaericus_OT4b25__.RAST.CDS.2480 | -
L-leucine:NAD+ oxidoreductase(deaminating) | Water + L-leucine + Nicotinamide adenine dinucleotide ⇌ 4-methyl-2-oxopentanoate + proton + Nicotinamide adenine dinucleotide - reduced + Ammonium | cytoplasm | 1.4.1.9 | Lysinibacillus_sphaericus_OT4b25__.RAST.CDS.2373 | -
2-Methylacetyl-CoA thiolase | 2-methylacetoacetyl-CoA(4-) + Coenzyme A → Acetyl-CoA + Propanoyl-CoA | cytoplasm | 2.3.1.16 | Lysinibacillus_sphaericus_OT4b25__.RAST.CDS.152 or Lysinibacillus_sphaericus_OT4b25__.RAST.CDS.4160 or Lysinibacillus_sphaericus_OT4b25__.RAST.CDS.3904 or Lysinibacillus_sphaericus_OT4b25__.RAST.CDS.1495 | -
methylmalonate-semialdehyde dehydrogenase (malonic semialdehyde) | Coenzyme A + 3-oxopropanoate + Nicotinamide adenine dinucleotide → Acetyl-CoA + Carbon dioxide + Nicotinamide adenine dinucleotide - reduced | cytoplasm | 1.2.1.27 | Lysinibacillus_sphaericus_OT4b25__.RAST.CDS.4543 or Lysinibacillus_sphaericus_OT4b25__.RAST.CDS.3860 or Lysinibacillus_sphaericus_OT4b25__.RAST.CDS.201 | -
3-oxoacid CoA-transferase (Succinyl-CoA: acetoacetate) | Acetoacetate + Succinyl-CoA → Acetoacetyl-CoA + Succinate | cytoplasm | 2.8.3.5 | Lysinibacillus_sphaericus_OT4b25__.RAST.CDS.319 or Lysinibacillus_sphaericus_OT4b25__.RAST.CDS.320 | -

Genes: Lysinibacillus_sphaericus_OT4b25__.RAST.CDS.2480, Lysinibacillus_sphaericus_OT4b25__.RAST.CDS.2377, Lysinibacillus_sphaericus_OT4b25__.RAST.CDS.2909, Lysinibacillus_sphaericus_OT4b25__.RAST.CDS.2375, Lysinibacillus_sphaericus_OT4b25__.RAST.CDS.2376, Lysinibacillus_sphaericus_OT4b25__.RAST.CDS.2481, Lysinibacillus_sphaericus_OT4b25__.RAST.CDS.943, Lysinibacillus_sphaericus_OT4b25__.RAST.CDS.2478, Lysinibacillus_sphaericus_OT4b25__.RAST.CDS.2479, Lysinibacillus_sphaericus_OT4b25__.RAST.CDS.4491, Lysinibacillus_sphaericus_OT4b25__.RAST.CDS.4490, Lysinibacillus_sphaericus_OT4b25__.RAST.CDS.262, Lysinibacillus_sphaericus_OT4b25__.RAST.CDS.149, Lysinibacillus_sphaericus_OT4b25__.RAST.CDS.271, Lysinibacillus_sphaericus_OT4b25__.RAST.CDS.2907, Lysinibacillus_sphaericus_OT4b25__.RAST.CDS.1496, Lysinibacillus_sphaericus_OT4b25__.RAST.CDS.150, Lysinibacillus_sphaericus_OT4b25__.RAST.CDS.678, Lysinibacillus_sphaericus_OT4b25__.RAST.CDS.225, Lysinibacillus_sphaericus_OT4b25__.RAST.CDS.2477, Lysinibacillus_sphaericus_OT4b25__.RAST.CDS.4553, Lysinibacillus_sphaericus_OT4b25__.RAST.CDS.4544, Lysinibacillus_sphaericus_OT4b25__.RAST.CDS.1494, Lysinibacillus_sphaericus_OT4b25__.RAST.CDS.1477, Lysinibacillus_sphaericus_OT4b25__.RAST.CDS.3903, Lysinibacillus_sphaericus_OT4b25__.RAST.CDS.2482, Lysinibacillus_sphaericus_OT4b25__.RAST.CDS.2484, Lysinibacillus_sphaericus_OT4b25__.RAST.CDS.2483, Lysinibacillus_sphaericus_OT4b25__.RAST.CDS.2373, Lysinibacillus_sphaericus_OT4b25__.RAST.CDS.152, Lysinibacillus_sphaericus_OT4b25__.RAST.CDS.4160, Lysinibacillus_sphaericus_OT4b25__.RAST.CDS.3904, Lysinibacillus_sphaericus_OT4b25__.RAST.CDS.1495, Lysinibacillus_sphaericus_OT4b25__.RAST.CDS.219, Lysinibacillus_sphaericus_OT4b25__.RAST.CDS.223, Lysinibacillus_sphaericus_OT4b25__.RAST.CDS.220, Lysinibacillus_sphaericus_OT4b25__.RAST.CDS.3860, Lysinibacillus_sphaericus_OT4b25__.RAST.CDS.201, Lysinibacillus_sphaericus_OT4b25__.RAST.CDS.4543, Lysinibacillus_sphaericus_OT4b25__.RAST.CDS.319, Lysinibacillus_sphaericus_OT4b25__.RAST.CDS.320

Subsystem: Valine, leucine, and isoleucine metabolism